FAD biosynthesis in Halorubrum halodurans

Class: Cofactor biosynthesis. Proteins placed by automatic annotation (unreviewed entries).

Sub-pathway: FAD from FMN
Step 1 of 1: FAD synthase (EC 2.7.7.2). Genes: ribL (DJ70_15685, A0A256IB63)
  FMN + ATP + H(+) = FAD + diphosphate [RHEA:17237]
